Organism: Marinomonas mediterranea MMB-1. Proteins placed by automatic annotation (unreviewed entries).

Other members. Genes: Marme_3839 (F2JXQ1)

Pathway: alginate biosynthesis (glycan biosynthesis) in Marinomonas mediterranea MMB-1.
